# Ubiquinone and other terpenoid-quinone biosynthesis - Streptantibioticus cattleyicolor NRRL 8057 = DSM 46488
KEGG pathway sct00130
Organism: Streptantibioticus cattleyicolor NRRL 8057 = DSM 46488 (Prokaryotes > Bacteria > Actinomycetota > Streptantibioticus)
Derived from the reference map by orthology, which does not show that the pathway is active here.
Class: Metabolism > Metabolism of cofactors and vitamins

Ubiquinone (UQ), also called coenzyme Q, and plastoquinone (PQ) are electron carriers in oxidative phosphorylation and photosynthesis, respectively. The quinoid nucleus of ubiquinone is derived from the shikimate pathway; 4-hydroxybenzoate is directly formed from chorismate in bacteria, while it can be formed from either chorismate or tyrosine in yeast. The following biosynthesis of terpenoid moiety involves reactions of prenylation, decarboxylation, and three hydroxylations alternating with three methylations. The order of these reactions are somewhat different between bacteria and yeast. Phylloquinone (vitamin K1), menaquinone (vitamin K2), and tocopherol (vitamin E) are fat-soluble vitamins. Phylloquinone is a compound present in all photosynthetic plants serving as a cofactor for photosystem I-mediated electron transport. Menaquinone is an obligatory component of the electron-transfer pathway in bacteria.

Menaquinone biosynthesis, futalosine pathway (module M00930, complete in this genome):
Step 1: Chorismate => 3-[(1-Carboxyvinyl)oxy]benzoate. Chorismate <=> 3-[(1-Carboxyvinyl)oxy]benzoate + H2O (R10666, EC 4.2.1.151). Catalysed by chorismate dehydratase: SCAT_3470.
Step 2: 3-[(1-Carboxyvinyl)oxy]benzoate => 6-Amino-6-deoxyfutalosine. S-Adenosyl-L-methionine + 3-[(1-Carboxyvinyl)oxy]benzoate + H2O <=> 6-Amino-6-deoxyfutalosine + L-Methionine + HCO3- (R10667, EC 2.5.1.120). Catalysed by aminodeoxyfutalosine synthase: SCAT_3453.
Step 3: 6-Amino-6-deoxyfutalosine => Futalosine. 6-Amino-6-deoxyfutalosine + H2O <=> Futalosine + Ammonia (R10695, EC 3.5.4.40). Catalysed by aminodeoxyfutalosine deaminase: add (SCAT_4464).
Step 4: Futalosine => Dehypoxanthine futalosine. Futalosine + H2O <=> Dehypoxanthine futalosine + Hypoxanthine (R08587, EC 3.2.2.26). Catalysed by futalosine hydrolase: SCAT_2423.
Step 5: Dehypoxanthine futalosine => Cyclic dehypoxanthine futalosine. Dehypoxanthine futalosine + S-Adenosyl-L-methionine <=> Cyclic dehypoxanthine futalosine + 5'-Deoxyadenosine + L-Methionine (R08588, EC 1.21.98.1). Catalysed by cyclic dehypoxanthinyl futalosine synthase: cofH (SCAT_3474).
Step 6: Cyclic dehypoxanthine futalosine => 1,4-Dihydroxy-6-naphthoate. Cyclic dehypoxanthine futalosine <=> 1,4-Dihydroxy-6-naphthoate + Glycerone (R08589, EC 4.1.99.29). Catalysed by 5,8-dihydroxy-2-naphthoate synthase: SCAT_2424.

Further reactions:
- 4-Hydroxybenzoate + all-trans-Polyprenyl diphosphate => 4-Hydroxy-3-polyprenylbenzoate. all-trans-Polyprenyl diphosphate + 4-Hydroxybenzoate <=> 4-Hydroxy-3-polyprenylbenzoate + Diphosphate (R05000, EC 2.5.1.39). Catalysed by 4-hydroxybenzoate polyprenyltransferase: SCAT_3450.
- 2-Methoxy-6-all-trans-polyprenyl-1,4-benzoquinol => 5-Methoxy-2-methyl-3-(all-trans-polyprenyl)benzene-1,4-diol. S-Adenosyl-L-methionine + 2-Methoxy-6-all-trans-polyprenyl-1,4-benzoquinol <=> S-Adenosyl-L-homocysteine + 5-Methoxy-2-methyl-3-(all-trans-polyprenyl)benzene-1,4-diol (R09737, EC 2.1.1.201). Catalysed by demethylmenaquinone methyltransferase / 2-methoxy-6-polyprenyl-1,4-benzoquinol methylase: ubiE (SCAT_3476).
- Demethylmenaquinol => Menaquinol. Demethylmenaquinol + S-Adenosyl-L-methionine <=> Menaquinol + S-Adenosyl-L-homocysteine (R09736, EC 2.1.1.163). Catalysed by demethylmenaquinone methyltransferase / 2-methoxy-6-polyprenyl-1,4-benzoquinol methylase: ubiE.
- 4-Hydroxy-3-polyprenylbenzoate => 2-Polyprenylphenol. 2-Polyprenylphenol + CO2 <=> 4-Hydroxy-3-polyprenylbenzoate (R04985, EC 4.1.1.98). Catalysed by 4-hydroxy-3-polyprenylbenzoate decarboxylase: SCAT_3449; flavin prenyltransferase: SCAT_3451.
- Phylloquinone => Phylloquinol. Phylloquinone + NADH + H+ <=> Phylloquinol + NAD+ (R03816, EC 1.6.5.2). Catalysed by NAD(P)H dehydrogenase (quinone): wrbA (SCAT_4410), SCAT_p1496; NAD(P)H dehydrogenase (quinone): SCAT_p1247, ytfG (SCAT_p1630).
- Menaquinone => Menaquinol. Menaquinone + H+ + NADH <=> Menaquinol + NAD+ (R02964, EC 1.6.5.2). Catalysed by NAD(P)H dehydrogenase (quinone): wrbA, SCAT_p1496; NAD(P)H dehydrogenase (quinone): SCAT_p1247, ytfG.
- 3-(4-Hydroxyphenyl)pyruvate => Homogentisate. 3-(4-Hydroxyphenyl)pyruvate + Oxygen <=> Homogentisate + CO2 (R02521, EC 1.13.11.27). Catalysed by 4-hydroxyphenylpyruvate dioxygenase: hpd (SCAT_1957).
- 2-Polyprenyl-6-methoxy-1,4-benzoquinone + S-Adenosyl-L-methionine <=> 2-Polyprenyl-3-methyl-6-methoxy-1,4-benzoquinone + S-Adenosyl-L-homocysteine (R08774). Catalysed by demethylmenaquinone methyltransferase / 2-methoxy-6-polyprenyl-1,4-benzoquinol methylase: ubiE.

Compounds on the reference map, across all species:
L-Tyrosine; 4-Hydroxybenzoate; p-Coumaroyl-CoA; Chorismate; Geranyl diphosphate; Geranylgeranyl diphosphate; Ubiquinol; Ubiquinone; trans-Cinnamate; Homogentisate; 4-Coumarate; Menaquinone; Isochorismate; 3-(4-Hydroxyphenyl)pyruvate; Phylloquinone; alpha-Tocopherol; gamma-Tocopherol; 2-Succinylbenzoate; 4-Hydroxybenzoyl-CoA; 2-Succinylbenzoyl-CoA; Phylloquinol; 1,4-Dihydroxy-2-naphthoate; (R)-3-(4-Hydroxyphenyl)lactate; 4-(beta-D-Glucosyloxy)benzoate; all-trans-Nonaprenyl diphosphate; Phytyl diphosphate; 2-Polyprenylphenol; (1R,6R)-6-Hydroxy-2-succinylcyclohexa-2,4-diene-1-carboxylate; Menaquinol; all-trans-Polyprenyl diphosphate; 4-Hydroxy-3-polyprenylbenzoate; Vitamin K1 epoxide; Spirodilactone; Geranylhydroquinone; 2-Phytyl-1,4-naphthoquinone; delta-Tocopherol; beta-Tocopherol; alpha-Tocotrienol; beta-Tocotrienol; gamma-Tocotrienol; delta-Tocotrienol; 1,4-Dihydroxy-2-naphthoyl-CoA; 2-Methyl-6-phytylquinol; 2,3-Dimethyl-5-phytylquinol; 2-Succinyl-5-enolpyruvyl-6-hydroxy-3-cyclohexene-1-carboxylate; Plastoquinol-9; Futalosine; Dehypoxanthine futalosine; Cyclic dehypoxanthine futalosine; 1,4-Dihydroxy-6-naphthoate; Shikonin; 2-Polyprenyl-6-hydroxyphenol; 2-Polyprenyl-6-methoxyphenol; 3,4-Dihydroxy-5-polyprenylbenzoate; 3-Methoxy-4-hydroxy-5-polyprenylbenzoate; 2-Polyprenyl-3-methyl-6-methoxy-1,4-benzoquinone; 2-Polyprenyl-3-methyl-5-hydroxy-6-methoxy-1,4-benzoquinone; 2-Methyl-6-solanyl-1,4-benzoquinol; Geranyl-hydroxybenzoate; 3''-Hydroxy-geranylhydroquinone; Deoxyshikonin; Dihydroechinofuran; Dihydroshikonofuran; Demethylmenaquinol; 2-Methoxy-6-all-trans-polyprenyl-1,4-benzoquinol; 5-Methoxy-2-methyl-3-(all-trans-polyprenyl)benzene-1,4-diol; 2,3-Epoxymenaquinone; 6-Geranylgeranyl-2-methylbenzene-1,4-diol; 6-Geranylgeranyl-2,3-dimethylbenzene-1,4-diol; 3-[(1-Carboxyvinyl)oxy]benzoate; 6-Amino-6-deoxyfutalosine; Demethylphylloquinol; 3-Demethylubiquinol; 2-Carboxy-1,4-naphthoquinone

Modules complete in this genome:
- Menaquinone biosynthesis, futalosine pathway (M00930)

Related pathways:
- Oxidative phosphorylation; Phenylalanine, tyrosine and tryptophan biosynthesis; Terpenoid backbone biosynthesis
